CDP-diacylglycerol biosynthesis in Streptomyces paromomycinus

Class: Phospholipid metabolism. Proteins placed by automatic annotation (unreviewed entries).

Sub-pathway: CDP-diacylglycerol from sn-glycerol 3-phosphate
Step 3 of 3: phosphatidate cytidylyltransferase (EC 2.7.7.41). Genes: GKJPGBOP_02359 (A0A401W016)
  a 1,2-diacyl-sn-glycero-3-phosphate + CTP + H(+) = a CDP-1,2-diacyl-sn-glycerol + diphosphate [RHEA:16229]
